Organism: Albimonas donghaensis. Proteins placed by automatic annotation (unreviewed entries).

Sub-pathway: betaine aldehyde from choline (cytochrome c reductase route)
Step 1 of 1: choline dehydrogenase (EC 1.1.99.1). Genes: SAMN05444336_1011121 (A0A1H2TVW2)
  choline + A = betaine aldehyde + AH2 [RHEA:17433]

Not placed at a step:
Other members. Genes: betI (SAMN05444336_1011117, A0A1H2TUG3)

Pathway: betaine biosynthesis via choline pathway (amine and polyamine biosynthesis) in Albimonas donghaensis.
